Protein homeostasis > ubiquitin-proteasome system > ubiquitin-fold protein conjugation > Cullin-based ubiquitylation complexes > SKP1-CUL1-FBX (SCF) E3 ubiquitin ligase complexes > UBQ-E2-recruiting component RBX1
Vaccinium macrocarpon, MapMan bin assignment (PLAZA 5.0)

Identifier: 19.2.2.8.1.3
Parent bin: Protein homeostasis > ubiquitin-proteasome system > ubiquitin-fold protein conjugation > Cullin-based ubiquitylation complexes > SKP1-CUL1-FBX (SCF) E3 ubiquitin ligase complexes

Genes assigned to this bin (2):
- vmacro17205
- vmacro22032
